# Vesicle trafficking > clathrin coated vesicle (CCV) machinery > clathrin triskelion

Organism: Cyanidioschyzon merolae
Source: MapMan bin assignment (Mercator4 X4, Ensembl Plants 39)

Vesicle trafficking > clathrin coated vesicle (CCV) machinery > clathrin triskelion > heavy chain (1):
CYME_CMF103C

Identifier: 22.1.1
Parent bin: Vesicle trafficking > clathrin coated vesicle (CCV) machinery
Child terms with annotated genes: Vesicle trafficking > clathrin coated vesicle (CCV) machinery > clathrin triskelion > heavy chain (1)
